Guanine degradation in Cohaesibacter celericrescens

Class: Purine metabolism. Proteins placed by automatic annotation (unreviewed entries).

Sub-pathway: xanthine from guanine
Step 1 of 1: guanine deaminase (EC 3.5.4.3). Genes: guaD (C0081_04385, A0A2N5XV40)
  guanine + H2O + H(+) = xanthine + NH4(+) [RHEA:14665]
